Target: NOD2
Organism: Homo sapiens
Evidence: text mining, prediction, high-throughput screens or automatic expansion of pathway diagrams; not curated as such by hand
Identifier: Q9HC29
Protein name: Nucleotide-binding oligomerization domain-containing protein 2

Text-mined or predicted regulation:
1. Transcription factors without a cited paper, each regulates transcription of NOD2: BATF, EP300, HDAC2, JUND, NANOG, POU2F2, RAD21, SMC3, SP1, SRF, USF1, YY1 [ENCODE-distal]; CEBPA, EGR1, FOXA1, GATA2, TFAP2C, ZNF263 [PAZAR, DoRothEA confidence D]; CTCF [ENCODE-distal, PAZAR, DoRothEA confidence D]; SOX2 [HOCOMOCO, PAZAR, DoRothEA confidence C]; SPI1 [ARACNe-GTEx, HOCOMOCO, PAZAR, DoRothEA confidence B]